Vesicle trafficking > exocytic trafficking > exocytosis regulation > regulatory protein (SCAMP)
Olea europaea, MapMan bin assignment (PLAZA 5.0)

Identifier: 22.5.2.2
Parent bin: Vesicle trafficking > exocytic trafficking > exocytosis regulation

Genes assigned to this bin (4):
- Oeu001192.1
- Oeu031648.2
- Oeu042232.1
- Oeu058397.1
